A KEGG organism pathway
Organism: Aequorivita sublithincola (Prokaryotes > Bacteria > Bacteroidota > Aequorivita)
Derived from the reference map by orthology, which does not show that the pathway is active here.

[Reaction sequence 1 (genes listed for only part of it)]
1) 3-Phospho-D-glycerate => 3-Phosphonooxypyruvate. 3-Phospho-D-glycerate + NAD+ <=> 3-Phosphonooxypyruvate + NADH + H+ (R01513, EC 1.1.1.95). Catalysed by D-3-phosphoglycerate dehydrogenase / 2-oxoglutarate reductase: Aeqsu_1168, Aeqsu_2782.
2) 3-Phosphonooxypyruvate => O-Phospho-L-serine. O-Phospho-L-serine + 2-Oxoglutarate <=> 3-Phosphonooxypyruvate + L-Glutamate (R04173, EC 2.6.1.52). Catalysed by phosphoserine aminotransferase: Aeqsu_2781.
3) O-Phospho-L-serine => L-Serine. Reaction R00582. No gene is listed for this step.

[Reaction sequence 2 (genes listed for only part of it)]
1) Formaldehyde => Glycerone. Reaction R01440. No gene is listed for this step.
2) Glycerone => Glycerone phosphate. Reaction R01011. No gene is listed for this step.
3) Glycerone phosphate <=> D-Fructose 1,6-bisphosphate. D-Fructose 1,6-bisphosphate <=> Glycerone phosphate + D-Glyceraldehyde 3-phosphate (R01068, EC 4.1.2.13). Catalysed by fructose-bisphosphate aldolase, class II: Aeqsu_0528.
4) D-Fructose 1,6-bisphosphate => D-Fructose 6-phosphate. D-Fructose 1,6-bisphosphate + H2O <=> D-Fructose 6-phosphate + Orthophosphate (R00762, EC 3.1.3.11). Catalysed by fructose-1,6-bisphosphatase I: Aeqsu_1159.

[Further reactions]
* Glycine => L-Serine. 5,10-Methylenetetrahydrofolate + Glycine + H2O <=> Tetrahydrofolate + L-Serine (R00945, EC 2.1.2.1). Catalysed by glycine hydroxymethyltransferase: Aeqsu_2459.
* 2-Phospho-D-glycerate <=> Phosphoenolpyruvate. 2-Phospho-D-glycerate <=> Phosphoenolpyruvate + H2O (R00658, EC 4.2.1.11). Catalysed by enolase 1/2/3: Aeqsu_1936.
* Oxaloacetate => (S)-Malate. (S)-Malate + NAD+ <=> Oxaloacetate + NADH + H+ (R00342, EC 1.1.1.37). Catalysed by malate dehydrogenase: Aeqsu_0584.
* Acetate <=> Acetyl-CoA. ATP + Acetate + CoA <=> AMP + Diphosphate + Acetyl-CoA (R00235, EC 6.2.1.1). Catalysed by acetyl-CoA synthetase: Aeqsu_3201.
* (2R)-3-Sulfolactate => 3-Sulfopyruvate. (2R)-3-Sulfolactate + NAD+ <=> 3-Sulfopyruvate + NADH + H+ (R07136, EC 1.1.1.37). Catalysed by malate dehydrogenase: Aeqsu_0584.
* D-Fructose 6-phosphate => D-Fructose 1,6-bisphosphate. ATP + D-Fructose 6-phosphate <=> ADP + D-Fructose 1,6-bisphosphate (R00756, EC 2.7.1.11). Catalysed by 6-phosphofructokinase 1: Aeqsu_2541.
* L-Serine => 5,10-Methylenetetrahydromethanopterin. L-Serine + 5,6,7,8-Tetrahydromethanopterin <=> 5,10-Methylenetetrahydromethanopterin + Glycine + H2O (R09099, EC 2.1.2.1). Catalysed by glycine hydroxymethyltransferase: Aeqsu_2459.
* 2-Phospho-D-glycerate <=> 3-Phospho-D-glycerate (R01518, EC 5.4.2.12). Catalysed by 2,3-bisphosphoglycerate-independent phosphoglycerate mutase: Aeqsu_0490.

[Compounds on the reference map, across all species]
CO2; Pyruvate; Acetyl-CoA; Acetate; Oxaloacetate; Glycine; Glyoxylate; Formate; L-Serine; Formaldehyde; Phosphoenolpyruvate; L-Tyrosine; D-Fructose 6-phosphate; Tetrahydrofolate; Glycerone phosphate; D-Glyceraldehyde 3-phosphate; Methanol; 5,10-Methylenetetrahydrofolate; (S)-Malate; Hydroxypyruvate; Glycerone; 3-Phospho-D-glycerate; D-Ribulose 5-phosphate; Methylamine; Acetyl phosphate; D-Xylulose 5-phosphate; CO; D-Glycerate; 2-Oxoadipate; D-Fructose 1,6-bisphosphate; Tyramine; Dimethylamine; Trimethylamine; Sulfoacetaldehyde; 2-Phospho-D-glycerate; Methanofuran; Coenzyme F420; Formylmethanofuran; O-Phospho-L-serine; S-Formylglutathione; N-Methyl-L-glutamate; Reduced coenzyme F420; Trimethylamine N-oxide; 5,6,7,8-Tetrahydromethanopterin; 5-Formyl-5,6,7,8-tetrahydromethanopterin; Methane; 3-Phosphonooxypyruvate; Coenzyme M; 2-(Methylthio)ethanesulfonate; 5,10-Methenyltetrahydromethanopterin; L-Malyl-CoA; 5,10-Methylenetetrahydromethanopterin; 5-Methyl-5,6,7,8-tetrahydromethanopterin; Coenzyme B; 5-Amino-6-(1-D-ribitylamino)uracil; Coenzyme M 7-mercaptoheptanoylthreonine-phosphate heterodisulfide; 3-Sulfopyruvate; D-arabino-Hex-3-ulose 6-phosphate; (2R)-O-Phospho-3-sulfolactate; (2R)-3-Sulfolactate; S-(Hydroxymethyl)glutathione; (R)-(Homo)2-citrate; 2-Oxopimelate; 2-Oxosuberate; 7-Oxoheptanoic acid; 7-Mercaptoheptanoic acid; 7-Mercaptoheptanoylthreonine; (-)-threo-Iso(homo)2-citrate; (R)-(Homo)3-citrate; (-)-threo-Iso(homo)3-citrate; 5-Methyl-H4SPT; Tetrahydrosarcinapterin; Coenzyme F420-3; Coenzyme F420-1; Coenzyme F420-0; 7,8-Didemethyl-8-hydroxy-5-deazariboflavin; (2S)-Lactyl-2-diphospho-5'-guanosine; (2S)-2-Phospholactate; cis-(Homo)2-aconitate; cis-(Homo)3-aconitate; gamma-Glutamyltyramine; (5-Formylfuran-3-yl)methyl phosphate; [5-(Aminomethyl)furan-3-yl]methyl phosphate; [5-(Aminomethyl)furan-3-yl]methyl diphosphate; (4-{4-[2-(gamma-L-Glutamylamino)ethyl]phenoxymethyl}furan-2-yl)methanamine; 5-Amino-5-(4-hydroxybenzyl)-6-(D-ribitylimino)-5,6-dihydrouracil; Dehydro coenzyme F420-0; Enolpyruvoyl-2-diphospho-5'-guanosine

The pathway described above: Methane metabolism - Aequorivita sublithincola
KEGG pathway asl00680
Class: Metabolism > Energy metabolism

Methane is metabolized principally by methanotrophs and methanogens in the global carbon cycle. Methanotrophs consume methane as the only source of carbon, while methanogens produce methane as a metabolic byproduct. Methylotrophs, which are microorganisms that can obtain energy for growth by oxidizing one-carbon compounds, such as methanol and methane, are situated between methanotrophs and methanogens. Methanogens can obtain energy for growth by converting a limited number of substrates to methane under anaerobic conditions. Three types of methanogenic pathways are known: CO2 to methane, methanol to methane, and acetate to methane. Methanogens use 2-mercaptoethanesulfonate (CoM; coenzyme M) as the terminal methyl carrier in methanogenesis and have four enzymes for CoM biosynthesis. Coenzyme B-Coenzyme M heterodisulfide reductase (Hdr), requiring for the final reaction steps of methanogenic pathway, is divided into two types: cytoplasmic HdrABC in most methanogens and membrane-bound HdrED in Methanosarcina species. In methanotrophs and methyltrophs methane is oxidized to form formaldehyde, which is at the diverging point for further oxidation to CO2 for energy source and assimilation for biosynthesis. There are three pathways that convert formaldehyde to C2 or C3 compounds: serine pathway, ribulose monophosphate pathway, and xylulose monophosphate pathway. The first two pathways are found in prokaryotes and the third is found in yeast. As a special case of methylotrophs, various amines can be used as carbon sources in trimethylamine metabolism.

[Related pathways]
* Glycolysis / Gluconeogenesis; Pentose phosphate pathway; Glycine, serine and threonine metabolism; Lysine biosynthesis; Glyoxylate and dicarboxylate metabolism; Other carbon fixation pathways; Riboflavin metabolism; Folate biosynthesis; Nitrogen metabolism; Sulfur metabolism
